Organism: Thalassiosira pseudonana. Proteins placed by automatic annotation (unreviewed entries).

Sub-pathway: D-glucuronate from myo-inositol
Step 1 of 1: inositol oxygenase (EC 1.13.99.1). Genes: THAPSDRAFT_31382 (B8BQN8), THAPSDRAFT_269590 (B8LCA1)
  myo-inositol + O2 = D-glucuronate + H2O + H(+) [RHEA:23696]

Pathway: myo-inositol degradation into D-glucuronate (polyol metabolism) in Thalassiosira pseudonana.
